L-histidine biosynthesis in Pseudobacillus wudalianchiensis

Class: Amino-acid biosynthesis. Proteins placed by automatic annotation (unreviewed entries).

Sub-pathway: L-histidine from 5-phospho-alpha-D-ribose 1-diphosphate
Step 1 of 9: ATP phosphoribosyltransferase (EC 2.4.2.17). Genes: hisG (A8F95_06770, A0A1B9AZ82)
  1-(5-phospho-beta-D-ribosyl)-ATP + diphosphate = 5-phospho-alpha-D-ribose 1-diphosphate + ATP [RHEA:18473]
Step 3 of 9: phosphoribosyl-AMP cyclohydrolase (EC 3.5.4.19); phosphoribosyl-ATP diphosphatase (EC 3.6.1.31). Genes: hisI (A8F95_06800, A0A1B9AZ66)
  1-(5-phospho-beta-D-ribosyl)-5'-AMP + H2O = 1-(5-phospho-beta-D-ribosyl)-5-[(5-phospho-beta-D-ribosylamino)methylideneamino]imidazole-4-carboxamide [RHEA:20049]
  1-(5-phospho-beta-D-ribosyl)-ATP + H2O = 1-(5-phospho-beta-D-ribosyl)-5'-AMP + diphosphate + H(+) [RHEA:22828]
Step 4 of 9: 1-(5-phosphoribosyl)-5-[(5-phosphoribosylamino)methylideneamino]imidazole-4-carboxamide isomerase (EC 5.3.1.16). Genes: hisA (A8F95_06790, A0A1B9AZC9)
  1-(5-phospho-beta-D-ribosyl)-5-[(5-phospho-beta-D-ribosylamino)methylideneamino]imidazole-4-carboxamide = 5-[(5-phospho-1-deoxy-D-ribulos-1-ylimino)methylamino]-1-(5-phospho-beta-D-ribosyl)imidazole-4-carboxamide [RHEA:15469]
Step 5 of 9: imidazole glycerol-phosphate synthase (EC 4.3.2.10). Genes: hisF (A8F95_06795, A0A1B9AYZ2)
  5-[(5-phospho-1-deoxy-D-ribulos-1-ylimino)methylamino]-1-(5-phospho-beta-D-ribosyl)imidazole-4-carboxamide + L-glutamine = D-erythro-1-(imidazol-4-yl)glycerol 3-phosphate + 5-amino-1-(5-phospho-beta-D-ribosyl)imidazole-4-carboxamide + L-glutamate + H(+) [RHEA:24793]
Step 5 of 9: imidazole glycerol-phosphate synthase (EC 4.3.2.10); glutaminase (EC 3.5.1.2). Genes: hisH (A8F95_06785, A0A1B9AYR9)
  5-[(5-phospho-1-deoxy-D-ribulos-1-ylimino)methylamino]-1-(5-phospho-beta-D-ribosyl)imidazole-4-carboxamide + L-glutamine = D-erythro-1-(imidazol-4-yl)glycerol 3-phosphate + 5-amino-1-(5-phospho-beta-D-ribosyl)imidazole-4-carboxamide + L-glutamate + H(+) [RHEA:24793]
  L-glutamine + H2O = L-glutamate + NH4(+) [RHEA:15889]
Step 6 of 9: imidazoleglycerol-phosphate dehydratase (EC 4.2.1.19). Genes: hisB (A8F95_06780, A0A1B9AZD1)
  D-erythro-1-(imidazol-4-yl)glycerol 3-phosphate = 3-(imidazol-4-yl)-2-oxopropyl phosphate + H2O [RHEA:11040]
Step 7 of 9: histidinol-phosphate transaminase (EC 2.6.1.9). Genes: hisC (A8F95_15270, A0A1B9AE23), hisC (A8F95_21065, A0A1B9B2F4), hisC (A8F95_03440, A0A1B9BA93)
  L-histidinol phosphate + 2-oxoglutarate = 3-(imidazol-4-yl)-2-oxopropyl phosphate + L-glutamate [RHEA:23744]
Step 8 of 9: histidinol-phosphatase (EC 3.1.3.15). Genes: A8F95_00470 (A0A1B9B7Z8)
  L-histidinol phosphate + H2O = L-histidinol + phosphate [RHEA:14465]
Step 9 of 9: histidinol dehydrogenase (EC 1.1.1.23). Genes: hisD (A8F95_06775, A0A1B9AZK7)
  L-histidinol + 2 NAD(+) + H2O = L-histidine + 2 NADH + 3 H(+) [RHEA:20641]

Not placed at a step:
Other members. Genes: hisZ (A8F95_06765, A0A1B9AYQ8)
